Pathway: Pentose and glucuronate interconversions - Simiduia agarivorans
KEGG pathway saga00040
Organism: Simiduia agarivorans (Prokaryotes > Bacteria > other Gammaproteobacteria > Simiduia)
The steps and any description are KEGG's general ones. This genome's genes are matched to them by orthology.
Class: Metabolism > Carbohydrate metabolism

Glucuronate degradation, glucuronate => pyruvate + glyceraldehyde-3P (module M00061, complete in this genome)
(1) D-Glucuronate <=> D-Fructuronate (R01482, EC 5.3.1.12). Catalysed by glucuronate isomerase: M5M_08110, M5M_10300.
(2) D-Fructuronate <=> D-Mannonate. D-Mannonate + NAD+ <=> D-Fructuronate + NADH + H+ (R02454, EC 1.1.1.57). Catalysed by fructuronate reductase: M5M_08115, M5M_10295.
(3) D-Mannonate <=> 2-Dehydro-3-deoxy-D-gluconate. D-Mannonate <=> 2-Dehydro-3-deoxy-D-gluconate + H2O (R05606, EC 4.2.1.8). Catalysed by mannonate dehydratase: M5M_08105.
(4) 2-Dehydro-3-deoxy-D-gluconate <=> 2-Dehydro-3-deoxy-6-phospho-D-gluconate. ATP + 2-Dehydro-3-deoxy-D-gluconate <=> ADP + 2-Dehydro-3-deoxy-6-phospho-D-gluconate (R01541, EC 2.7.1.45). Catalysed by 2-dehydro-3-deoxygluconokinase: M5M_08125, M5M_10305, M5M_10430, M5M_16900.
(5) 2-Dehydro-3-deoxy-6-phospho-D-gluconate <=> Pyruvate + D-Glyceraldehyde 3-phosphate. 2-Dehydro-3-deoxy-6-phospho-D-gluconate <=> D-Glyceraldehyde 3-phosphate + Pyruvate (R05605, EC 4.1.2.14). Catalysed by 2-dehydro-3-deoxyphosphogluconate aldolase / (4S)-4-hydroxy-2-oxoglutarate aldolase: M5M_19495.

Further reactions
- UDP-glucose <=> UDP-glucuronate. UDP-glucose + H2O + 2 NAD+ <=> UDP-glucuronate + 2 NADH + 2 H+ (R00286, EC 1.1.1.22). Catalysed by UDPglucose 6-dehydrogenase: M5M_02695, M5M_10120.
- Pectin => Pectate. Pectin + n H2O <=> n Methanol + Pectate (R02362, EC 3.1.1.11). Catalysed by pectinesterase: M5M_10345.
- D-Glucose 1-phosphate => UDP-glucose. UTP + D-Glucose 1-phosphate <=> Diphosphate + UDP-glucose (R00289, EC 2.7.7.9). Catalysed by UTP--glucose-1-phosphate uridylyltransferase: M5M_02540.
- D-Galacturonate <=> D-Tagaturonate (R01983, EC 5.3.1.12). Catalysed by glucuronate isomerase: M5M_08110, M5M_10300.
- L-Xylulose <=> L-Lyxose (R01906, EC 5.3.1.-). Catalysed by L-rhamnose isomerase / sugar isomerase: M5M_16640.
- D-Xylonolactone <=> D-Xylonate. D-Xylonolactone + H2O <=> D-Xylonate (R02427, EC 3.1.1.110). Catalysed by xylono-1,5-lactonase: M5M_11590.
- 2,5-Dioxopentanoate => 2-Oxoglutarate. 2,5-Dioxopentanoate + NADP+ + H2O <=> 2-Oxoglutarate + NADPH + H+ (R00264, EC 1.2.1.26). Catalysed by 2,5-dioxopentanoate dehydrogenase: M5M_19245.
- Pectate => 4-(4-Deoxy-alpha-D-gluc-4-enuronosyl)-D-galacturonate. Pectate <=> 4-(4-Deoxy-alpha-D-gluc-4-enuronosyl)-D-galacturonate + Pectate (R02361, EC 4.2.2.2). Catalysed by pectate lyase: M5M_10280, M5M_10285.
- 5-Dehydro-4-deoxy-D-glucuronate <=> (4S)-4,6-Dihydroxy-2,5-dioxohexanoate (R04383, EC 5.3.1.17). Catalysed by 4-deoxy-L-threo-5-hexosulose-uronate ketol-isomerase: M5M_08090, M5M_10320.
- 2-Dehydro-3-deoxy-D-gluconate <=> (4S)-4,6-Dihydroxy-2,5-dioxohexanoate. 2-Dehydro-3-deoxy-D-gluconate + NAD+ <=> (4S)-4,6-Dihydroxy-2,5-dioxohexanoate + NADH + H+ (R01542, EC 1.1.1.127). Catalysed by 2-dehydro-3-deoxy-D-gluconate 5-dehydrogenase: M5M_08075, M5M_16970.
- D-Ribulose 5-phosphate <=> D-Xylulose 5-phosphate (R01529, EC 5.1.3.1). Catalysed by ribulose-phosphate 3-epimerase: M5M_15470.

Modules complete in this genome
- Glucuronate degradation, glucuronate => pyruvate + glyceraldehyde-3P (M00061)
